One subsystem of EMBL GEMs Proteiniborus ethanoligenes DSM 21650, a genome-scale metabolic model of Proteiniborus ethanoligenes DSM 21650: 3 reactions and 4 genes.
The model file names no subsystems; reactions are grouped by the subsystem or pathway that their identifiers have in BiGG, VMH, KEGG or MetaCyc, so a group may be only a fragment of its pathway.

1. Butyrate kinase, EC 2.7.2.7
   ATP + Butyrate (n-C4:0) => ADP + Butanoyl phosphate  (cytosol)
   Genes: WP_091730180.1 or WP_091730184.1

2. Phosphate butyryltransferase, EC 2.3.1.19
   Butanoyl-CoA + Phosphate <=> Coenzyme A + Butanoyl phosphate  (cytosol)
   Genes: WP_091730181.1 or WP_091732063.1

3. HCO3 equilibration reaction, EC 4.2.1.1
   CO2 + H2O <=> H+ + Bicarbonate  (cytosol)
   Genes: none (spontaneous)

Genes: WP_091730180.1, WP_091730184.1, WP_091730181.1, WP_091732063.1

Subsystem: Butanoate metabolism